A KEGG organism pathway
Organism: Opitutaceae bacterium TAV5 (Prokaryotes > Bacteria > Verrucomicrobiota > unclassified Opitutaceae)
Projected from a reference pathway through KEGG orthologs, so not all of it need apply to this organism.

[Reactions]
- Nitrogen => Ammonia. 16 ATP + Nitrogen + 8 Reduced ferredoxin + 8 H+ + 16 H2O <=> 16 Orthophosphate + 16 ADP + 8 Oxidized ferredoxin + 2 Ammonia + Hydrogen (R05185, EC 1.18.6.1). Catalysed by nitrogenase delta subunit: OPIT5_01840; nitrogenase molybdenum-iron protein alpha chain: OPIT5_01510, OPIT5_01835; nitrogenase iron protein NifH: nifH (OPIT5_01505), nifH (OPIT5_01830); nitrogenase molybdenum-iron protein beta chain: OPIT5_01515, OPIT5_01845.
- Nitrous oxide => Nitrogen. Nitrogen + 2 Ferricytochrome c + H2O <=> Nitrous oxide + 2 Ferrocytochrome c + 2 H+ (R02804, EC 1.7.2.4). Catalysed by nitrous-oxide reductase: OPIT5_23145.
- Nitrite => Ammonia. Ammonia + 2 H2O + 6 Oxidized ferredoxin <=> Nitrite + 6 Reduced ferredoxin + 6 H+ (R00790, EC 1.7.7.1). Catalysed by ferredoxin-nitrite reductase: OPIT5_22765.
- Nitrite => Ammonia. Ammonia + 2 H2O + 6 Ferricytochrome c <=> Nitrite + 6 Ferrocytochrome c + 6 H+ (R05712, EC 1.7.2.2). Catalysed by nitrite reductase (cytochrome c-552): nrfA (OPIT5_23115); cytochrome c nitrite reductase small subunit: OPIT5_23120.
- Ammonia => L-Glutamine. ATP + L-Glutamate + Ammonia <=> ADP + Orthophosphate + L-Glutamine (R00253, EC 6.3.1.2). Catalysed by glutamine synthetase: OPIT5_03230, OPIT5_18725.
- L-Glutamine => L-Glutamate. 2 L-Glutamate + 2 Oxidized ferredoxin <=> L-Glutamine + 2-Oxoglutarate + 2 Reduced ferredoxin + 2 H+ (R00021, EC 1.4.7.1). Catalysed by glutamate synthase (ferredoxin): OPIT5_11435.
- L-Glutamate <=> Ammonia. L-Glutamate + NAD+ + H2O <=> 2-Oxoglutarate + Ammonia + NADH + H+ (R00243, EC 1.4.1.3). Catalysed by glutamate dehydrogenase (NAD(P)+): OPIT5_21385.
- L-Glutamate <=> Ammonia. L-Glutamate + NADP+ + H2O <=> 2-Oxoglutarate + Ammonia + NADPH + H+ (R00248, EC 1.4.1.13, 1.4.1.3, 1.4.1.4). Catalysed by glutamate dehydrogenase (NAD(P)+): OPIT5_21385; glutamate dehydrogenase (NADP+): OPIT5_25725; glutamate synthase (NADPH) large chain: OPIT5_11295; glutamate synthase (NADPH) small chain: OPIT5_11305.
- L-Glutamine => L-Glutamate. 2 L-Glutamate + NADP+ <=> L-Glutamine + 2-Oxoglutarate + NADPH + H+ (R00114, EC 1.4.1.13). Catalysed by glutamate synthase (NADPH) large chain: OPIT5_11295; glutamate synthase (NADPH) small chain: OPIT5_11305.
- CO2 => HCO3-. HCO3- + H+ <=> CO2 + H2O (R10092, EC 4.2.1.1). Catalysed by carbonic anhydrase: OPIT5_20700.
- HCO3- + Cyanate => Carbamate. Cyanate + H+ + HCO3- <=> CO2 + Carbamate (R03546, EC 4.2.1.104). Catalysed by cyanate lyase: OPIT5_02780.
- Hydroxylamine => Ammonia. Ammonia + NAD+ + H2O <=> Hydroxylamine + NADH + H+ (R00143, EC 1.7.99.1). Catalysed by hydroxylamine reductase: OPIT5_23070.

[Other genes on the map]
- OPIT5_02765: nitrate ABC transporter substrate-binding protein [K15576]
- OPIT5_02770: nitrate ABC transporter permease [K15577]
- OPIT5_02775: nitrate ABC transporter ATPase [K15578; EC 7.3.2.4]

This pathway is Nitrogen metabolism - Opitutaceae bacterium TAV5.
KEGG pathway obt00910
Class: Metabolism > Energy metabolism

[Modules complete in this genome]
- Nitrogen fixation, nitrogen => ammonia (M00175)
